A KEGG organism pathway
Organism: Limnochorda pilosa (Prokaryotes > Bacteria > other Bacillota > Limnochorda)
Derived from the reference map by orthology, which does not show that the pathway is active here.

[Reaction sequence 1]
(1) D-Fructose 6-phosphate + D-Glyceraldehyde 3-phosphate <=> D-Erythrose 4-phosphate + D-Xylulose 5-phosphate (R01067, EC 2.2.1.1). Catalysed by transketolase: LIP_0169.
(2) D-Erythrose 4-phosphate + D-Fructose 6-phosphate <=> Sedoheptulose 7-phosphate + D-Glyceraldehyde 3-phosphate. Sedoheptulose 7-phosphate + D-Glyceraldehyde 3-phosphate <=> D-Erythrose 4-phosphate + D-Fructose 6-phosphate (R08575, EC 2.2.1.2). Catalysed by transaldolase: LIP_0427, LIP_1969.
(3) Sedoheptulose 7-phosphate + D-Glyceraldehyde 3-phosphate <=> D-Ribose 5-phosphate + D-Xylulose 5-phosphate (R01641, EC 2.2.1.1). Catalysed by transketolase: LIP_0169.
(4) D-Xylulose 5-phosphate <=> D-Ribulose 5-phosphate. D-Ribulose 5-phosphate <=> D-Xylulose 5-phosphate (R01529, EC 5.1.3.1). Catalysed by ribulose-phosphate 3-epimerase: LIP_1601.
(5) D-Ribulose 5-phosphate <=> D-Ribose 5-phosphate. D-Ribose 5-phosphate <=> D-Ribulose 5-phosphate (R01056, EC 5.3.1.6). Catalysed by ribose 5-phosphate isomerase B: LIP_3097, LIP_2077.

[Reaction sequence 2 (genes listed for only part of it)]
(1) beta-D-Glucose 6-phosphate => D-Glucono-1,5-lactone 6-phosphate. Reaction R02736 or R10907. No gene is listed for this step.
(2) D-Glucono-1,5-lactone 6-phosphate => 6-Phospho-D-gluconate. Reaction R02035. No gene is listed for this step.
(3) 6-Phospho-D-gluconate => D-Ribulose 5-phosphate. Reaction R01528 or R10221. No gene is listed for this step.
(4) D-Ribulose 5-phosphate <=> D-Xylulose 5-phosphate. Reaction R01529 (LIP_1601), as in step 4 of reaction sequence 1.
(5) From the product of step 3: D-Ribulose 5-phosphate <=> D-Ribose 5-phosphate. Reaction R01056 (LIP_3097, LIP_2077), as in step 5 of reaction sequence 1.
(6) D-Ribose 5-phosphate + D-Xylulose 5-phosphate <=> Sedoheptulose 7-phosphate + D-Glyceraldehyde 3-phosphate. Reaction R01641 (LIP_0169), as in step 3 of reaction sequence 1.
(7) Sedoheptulose 7-phosphate + D-Glyceraldehyde 3-phosphate <=> D-Erythrose 4-phosphate + D-Fructose 6-phosphate. Reaction R08575 (LIP_0427, LIP_1969), as in step 2 of reaction sequence 1.
(8) D-Erythrose 4-phosphate + D-Xylulose 5-phosphate <=> D-Fructose 6-phosphate + D-Glyceraldehyde 3-phosphate. Reaction R01067 (LIP_0169), as in step 1 of reaction sequence 1.
(9) D-Fructose 6-phosphate <=> alpha-D-Glucose 6-phosphate. alpha-D-Glucose 6-phosphate <=> D-Fructose 6-phosphate (R13199, EC 5.3.1.9). Catalysed by glucose/mannose-6-phosphate isomerase: LIP_2878.
(10) alpha-D-Glucose 6-phosphate <=> beta-D-Glucose 6-phosphate (R02739, EC 5.3.1.9). Catalysed by glucose/mannose-6-phosphate isomerase: LIP_2878.

[Reaction sequence 3 (genes listed for only part of it)]
(1) D-Ribulose 5-phosphate + Formaldehyde <=> D-arabino-Hex-3-ulose 6-phosphate. Reaction R05338. No gene is listed for this step.
(2) D-arabino-Hex-3-ulose 6-phosphate <=> D-Fructose 6-phosphate. Reaction R05339. No gene is listed for this step.
(3) D-Fructose 6-phosphate => D-Fructose 1,6-bisphosphate. ATP + D-Fructose 6-phosphate <=> ADP + D-Fructose 1,6-bisphosphate (R00756, EC 2.7.1.11). Catalysed by ATP-dependent phosphofructokinase / diphosphate-dependent phosphofructokinase: LIP_2525, LIP_0489.
(4) D-Fructose 1,6-bisphosphate <=> D-Glyceraldehyde 3-phosphate. D-Fructose 1,6-bisphosphate <=> Glycerone phosphate + D-Glyceraldehyde 3-phosphate (R01068, EC 4.1.2.13). Catalysed by fructose 1,6-bisphosphate aldolase/phosphatase: LIP_2528; fructose-bisphosphate aldolase, class II: LIP_0488.

[Further reactions]
  2-Dehydro-3-deoxy-6-phospho-D-gluconate <=> D-Glyceraldehyde 3-phosphate + Pyruvate (R05605, EC 4.1.2.14). Catalysed by 2-dehydro-3-deoxyphosphogluconate aldolase / (4S)-4-hydroxy-2-oxoglutarate aldolase: LIP_2016.
  D-Ribose 5-phosphate <=> 5-Phospho-alpha-D-ribose 1-diphosphate. ATP + D-Ribose 5-phosphate <=> AMP + 5-Phospho-alpha-D-ribose 1-diphosphate (R01049, EC 2.7.6.1). Catalysed by ribose-phosphate pyrophosphokinase: LIP_1579, LIP_3598.
  2-Dehydro-3-deoxy-D-gluconate => 2-Dehydro-3-deoxy-6-phospho-D-gluconate. ATP + 2-Dehydro-3-deoxy-D-gluconate <=> ADP + 2-Dehydro-3-deoxy-6-phospho-D-gluconate (R01541, EC 2.7.1.45). Catalysed by 2-dehydro-3-deoxygluconokinase: LIP_2006.
  D-Fructose 6-phosphate <=> D-Fructose 1,6-bisphosphate. Diphosphate + D-Fructose 6-phosphate <=> Orthophosphate + D-Fructose 1,6-bisphosphate (R00764, EC 2.7.1.90). Catalysed by ATP-dependent phosphofructokinase / diphosphate-dependent phosphofructokinase: LIP_2525, LIP_0489.
  D-Fructose 1,6-bisphosphate => D-Fructose 6-phosphate. D-Fructose 1,6-bisphosphate + H2O <=> D-Fructose 6-phosphate + Orthophosphate (R00762, EC 3.1.3.11). Catalysed by fructose 1,6-bisphosphate aldolase/phosphatase: LIP_2528; fructose-1,6-bisphosphatase II: LIP_3422.
  D-Fructose 6-phosphate => D-Fructose 1,6-bisphosphate. ADP + D-Fructose 6-phosphate <=> AMP + D-Fructose 1,6-bisphosphate (R05805, EC 2.7.1.146). Catalysed by ADP-dependent phosphofructokinase/glucokinase: LIP_1249.
  alpha-D-Glucose 6-phosphate <=> beta-D-Fructose 6-phosphate (R02740, EC 5.3.1.9). Catalysed by glucose/mannose-6-phosphate isomerase: LIP_2878.
  D-Ribose <=> D-Ribose 5-phosphate. ATP + D-Ribose <=> ADP + D-Ribose 5-phosphate (R01051, EC 2.7.1.15). Catalysed by ribokinase: LIP_1932, LIP_2328.
  alpha-D-Ribose 1-phosphate <=> D-Ribose 5-phosphate (R01057, EC 5.4.2.2, 5.4.2.7). Catalysed by phosphopentomutase: LIP_1703; phosphomannomutase / phosphoglucomutase: LIP_1103.
  2-Deoxy-D-ribose 1-phosphate <=> 2-Deoxy-D-ribose 5-phosphate (R02749, EC 5.4.2.7). Catalysed by phosphopentomutase: LIP_1703.
  2-Deoxy-D-ribose 5-phosphate <=> D-Glyceraldehyde 3-phosphate. 2-Deoxy-D-ribose 5-phosphate <=> D-Glyceraldehyde 3-phosphate + Acetaldehyde (R01066, EC 4.1.2.4). Catalysed by deoxyribose-phosphate aldolase: LIP_1220.
  Deoxyribose <=> 2-Deoxy-D-ribose 5-phosphate. 2-Deoxy-D-ribose 5-phosphate + ADP <=> Deoxyribose + ATP (R02750, EC 2.7.1.15). Catalysed by ribokinase: LIP_1932, LIP_2328.
  D-Glucosaminate-6-phosphate => 2-Dehydro-3-deoxy-6-phospho-D-gluconate. D-Glucosaminate-6-phosphate <=> 2-Dehydro-3-deoxy-6-phospho-D-gluconate + Ammonia (R10408, EC 4.3.1.29). Catalysed by D-glucosaminate-6-phosphate ammonia-lyase: LIP_2225, LIP_2013, LIP_2214.

Name of this pathway: Pentose phosphate pathway - Limnochorda pilosa
KEGG pathway lpil00030
Class: Metabolism > Carbohydrate metabolism

[Modules complete in this genome]
  PRPP biosynthesis, ribose-5P => PRPP (M00005)
  Pentose phosphate pathway, non-oxidative phase, fructose-6P => ribose-5P (M00007)
